Valine, leucine and isoleucine biosynthesis in Flavobacterium frigidarium
Subsystem of Flavobacterium_frigidarium_A3_bc50__testmultiplegenomes.RAST.fbamodel (TheMEMOLab/SalmonMicrobialGenomeAtlas_SMGA), a genome-scale metabolic model of Flavobacterium frigidarium. It holds 12 reactions and 11 genes.
The model file names no subsystems; reactions are grouped by the subsystem or pathway that their identifiers have in BiGG, VMH, KEGG or MetaCyc, so a group may be only a fragment of its pathway.

1. acetyl CoA 3 methyl 2 oxobutanoate C acetyltransferase thioester hydrolysing carboxymethyl forming (rxn00902_c0), EC 2.3.3.13, 4.1.3.12
   H2O + Acetyl-CoA + 3-Methyl-2-oxobutanoate => CoA + H+ + 2-Isopropylmalate  (cytosol_0)
   Genes: Flavobacterium_frigidarium_A3_bc50__testmultiplegenomes.RAST.CDS.1944

2. 2-Isopropylmalate hydro-lyase (rxn02789_c0), EC 4.2.1.33
   2-Isopropylmalate <=> H2O + 2-Isopropylmaleate  (cytosol_0)
   Genes: Flavobacterium_frigidarium_A3_bc50__testmultiplegenomes.RAST.CDS.409 or (Flavobacterium_frigidarium_A3_bc50__testmultiplegenomes.RAST.CDS.411 and Flavobacterium_frigidarium_A3_bc50__testmultiplegenomes.RAST.CDS.409) or Flavobacterium_frigidarium_A3_bc50__testmultiplegenomes.RAST.CDS.411

3. 3-Isopropylmalate hydro-lyase (rxn02811_c0), EC 4.2.1.33
   3-Isopropylmalate <=> H2O + 2-Isopropylmaleate  (cytosol_0)
   Genes: Flavobacterium_frigidarium_A3_bc50__testmultiplegenomes.RAST.CDS.409 or (Flavobacterium_frigidarium_A3_bc50__testmultiplegenomes.RAST.CDS.411 and Flavobacterium_frigidarium_A3_bc50__testmultiplegenomes.RAST.CDS.409) or Flavobacterium_frigidarium_A3_bc50__testmultiplegenomes.RAST.CDS.411

4. 2 3 Dihydroxy 3 methylpentanoate NADP plus oxidoreductase isomerizing (rxn03435_c0), EC 1.1.1.86
   NADP + 2,3-Dihydroxy-3-methylvalerate <=> NADPH + H+ + (R)-3-Hydroxy-3-methyl-2-oxopentanoate  (cytosol_0)
   Genes: Flavobacterium_frigidarium_A3_bc50__testmultiplegenomes.RAST.CDS.1939

5. 3-Isopropylmalate:NAD+ oxidoreductase (rxn03062_c0), EC 1.1.1.85
   NAD + 3-Isopropylmalate <=> NADH + H+ + 2-isopropyl-3-oxosuccinate  (cytosol_0)
   Genes: Flavobacterium_frigidarium_A3_bc50__testmultiplegenomes.RAST.CDS.405 or Flavobacterium_frigidarium_A3_bc50__testmultiplegenomes.RAST.CDS.1943

6. 2-Oxo-4-methyl-3-carboxypentanoate decarboxylation (rxn01208_c0)
   H+ + 2-isopropyl-3-oxosuccinate => CO2 + 4MOP  (cytosol_0)
   Genes: unknown gene

7. L-Isoleucine:NAD+ oxidoreductase(deaminating) (rxn01573_c0), EC 1.4.1.9
   H2O + NAD + L-Isoleucine <=> NADH + NH3 + H+ + 3MOP  (cytosol_0)
   Genes: Flavobacterium_frigidarium_A3_bc50__testmultiplegenomes.RAST.CDS.2639

8. 2 3 Dihydroxy 3 methylpentanoate hydro lyase (rxn03437_c0), EC 4.2.1.9
   2,3-Dihydroxy-3-methylvalerate => H2O + 3MOP  (cytosol_0)
   Genes: Flavobacterium_frigidarium_A3_bc50__testmultiplegenomes.RAST.CDS.1942

9. 2R 3S 3 methylmalate NAD plus oxidoreductase (rxn00735_c0), EC 1.1.1.85
   NADH + CO2 + 2-Oxobutyrate <=> NAD + D-erythro-3-Methylmalate  (cytosol_0)
   Genes: Flavobacterium_frigidarium_A3_bc50__testmultiplegenomes.RAST.CDS.1943 or Flavobacterium_frigidarium_A3_bc50__testmultiplegenomes.RAST.CDS.405

10. 2 3 Dihydroxy 3 methylbutanoate NADP plus oxidoreductase isomerizing (rxn03068_c0), EC 1.1.1.86
   NADP + 2,3-Dihydroxy-isovalerate <=> NADPH + H+ + 2-Oxo-3-hydroxyisovalerate  (cytosol_0)
   Genes: Flavobacterium_frigidarium_A3_bc50__testmultiplegenomes.RAST.CDS.1939

11. rxn05109 (rxn05109_c0), EC 2.3.1.182
   H2O + Pyruvate + Acetyl-CoA => CoA + H+ + D-Citramalate  (cytosol_0)
   Genes: Flavobacterium_frigidarium_A3_bc50__testmultiplegenomes.RAST.CDS.406

12. pyruvate 2 oxobutanoate acetaldehydetransferase decarboxylating (rxn08043_c0), EC 2.2.1.6
   Pyruvate + H+ + 2-Oxobutyrate => CO2 + 2-Aceto-2-hydroxybutanoate  (cytosol_0)
   Genes: Flavobacterium_frigidarium_A3_bc50__testmultiplegenomes.RAST.CDS.1941 or Flavobacterium_frigidarium_A3_bc50__testmultiplegenomes.RAST.CDS.1940